Organism: Xylophilus rhododendri. Proteins placed by automatic annotation (unreviewed entries).

Sub-pathway: 7,8-diaminononanoate from 8-amino-7-oxononanoate (SAM route)
Step 1 of 1: adenosylmethionine--8-amino-7-oxononanoate transaminase (EC 2.6.1.62). Genes: bioA (GT347_00065, A0A857J0B2)
  (8S)-8-amino-7-oxononanoate + S-adenosyl-L-methionine = S-adenosyl-4-methylsulfanyl-2-oxobutanoate + (7R,8S)-7,8-diammoniononanoate [RHEA:16861]

Sub-pathway: biotin from 7,8-diaminononanoate
Step 1 of 2: dethiobiotin synthase (EC 6.3.3.3). Genes: bioD (GT347_00055, A0A857IYA2)
  (7R,8S)-7,8-diammoniononanoate + CO2 + ATP = (4R,5S)-dethiobiotin + ADP + phosphate + 3 H(+) [RHEA:15805]
Step 2 of 2: biotin synthase (EC 2.8.1.6). Genes: bioB (GT347_00050, A0A857J007)
  (4R,5S)-dethiobiotin + (sulfur carrier)-SH + 2 reduced [2Fe-2S]-[ferredoxin] + 2 S-adenosyl-L-methionine = (sulfur carrier)-H + biotin + 2 5'-deoxyadenosine + 2 L-methionine + 2 oxidized [2Fe-2S]-[ferredoxin] [RHEA:22060]

Not placed at a step:
Member: 8-amino-7-oxononanoate synthase (EC 2.3.1.47). Genes: bioF (GT347_00060, A0A857J096)
  6-carboxyhexanoyl-[ACP] + L-alanine + H(+) = (8S)-8-amino-7-oxononanoate + holo-[ACP] + CO2 [RHEA:42288]

Pathway: biotin biosynthesis (cofactor biosynthesis) in Xylophilus rhododendri.
